Organism: Candolleomyces aberdarensis. Proteins placed by automatic annotation (unreviewed entries).

Member: gluconokinase (EC 2.7.1.12). Genes: EST38_g5582 (A0A4Q2DLZ9)
  D-gluconate + ATP = 6-phospho-D-gluconate + ADP + H(+) [RHEA:19433]

Pathway: D-gluconate degradation (carbohydrate acid metabolism) in Candolleomyces aberdarensis.
